MapMan bin: transport > potassium
Species: Physcomitrium patens
Database: MapMan bin assignment (MapMan 3, cosmoss V1.6)
Identifier: 34.15
Parent bin: transport

Genes assigned to this bin (45):
- Pp1s2_170V6.1
- Pp1s31_202V6.1
- Pp1s118_70V6.1
- Pp1s113_104V6.1
- Pp1s109_198V6.1
- Pp1s139_7V6.1
- Pp1s29_214V6.1
- Pp1s1_152V6.3
- Pp1s16_292V6.1
- Pp1s251_25V6.1
- Pp1s19_61V6.1
- Pp1s114_83V6.1
- Pp1s1_152V6.1
- Pp1s9_180V6.1
- Pp1s1_152V6.2
- Pp1s262_91V6.1
- Pp1s16_337V6.1
- Pp1s81_93V6.1
- Pp1s114_5V6.1
- Pp1s24_247V6.2
- Pp1s91_133V6.1
- Pp1s165_138V6.1
- Pp1s74_90V6.1
- Pp1s8_304V6.1
- Pp1s244_62V6.1
- Pp1s215_60V6.1
- Pp1s143_101V6.1
- Pp1s433_27V6.1
- Pp1s6_102V6.1
- Pp1s283_74V6.2
- Pp1s3_156V6.1
- Pp1s201_129V6.1
- Pp1s6_102V6.2
- Pp1s96_141V6.1
- Pp1s488_12V6.1
- Pp1s33_316V6.1
- Pp1s25_346V6.1
- Pp1s334_27V6.1
- Pp1s24_247V6.1
- Pp1s283_74V6.1
- Pp1s2_217V6.1
- Pp1s83_53V6.1
- Pp1s12_120V6.1
- Pp1s22_165V6.1
- Pp1s354_15V6.1
